# Redox homeostasis > glutathione-based redox regulation > glutathione S-transferase activities > class zeta glutathione S-transferase

Organism: Hordeum vulgare
Source: MapMan bin assignment (PLAZA 5.0)

Genes assigned to this bin (4):
Horvu_MOREX_5H01G465900, Horvu_MOREX_5H01G466000, Horvu_MOREX_5H01G069600, Horvu_MOREX_7H01G638300

Identifier: 10.3.3.1
Parent bin: Redox homeostasis > glutathione-based redox regulation > glutathione S-transferase activities
